Organism: Streptococcus pneumoniae Taiwan19F-14
Source: SPNE487213Cyc 17.0 (computationally predicted pathway/genome database)

Reactions in order:
1. β-D-glucose 6-phosphate + NADP+ => 6-phospho D-glucono-1,5-lactone + NADPH + H+ (EC 1.1.1.49)
   enzyme: glucose-6-phosphate 1-dehydrogenase, encoded by zwf (SPT_0986); located in cytoplasm
2. 6-phospho D-glucono-1,5-lactone + H2O => H+ + 6-phospho D-gluconate (EC 3.1.1.31)
   enzyme: 6-phosphogluconolactonase, encoded by zwf (SPT_0986); located in cytoplasm; evidence: computational, PMID 15189570
3. 6-phospho D-gluconate + NADP+ => D-ribulose 5-phosphate + CO2 + NADPH (EC 1.1.1.44)
   enzyme: 6-phosphogluconate dehydrogenase, encoded by gnd (SPT_0418); located in cytoplasm
4. 6-phospho D-gluconate + NAD(P)+ => D-ribulose 5-phosphate + CO2 + NAD(P)H (EC 1.1.1)
   enzyme: 6-phosphogluconate dehydrogenase, encoded by gnd (SPT_0418); located in cytoplasm; evidence: computational, PMID 15189570
   follows step 2
5. D-ribulose 5-phosphate => D-xylulose 5-phosphate (EC 5.1.3.1)
   enzyme: ribulose-phosphate 3-epimerase, encoded by rpe (SPT_1962); located in cytoplasm
6. D-ribulose 5-phosphate => D-ribose 5-phosphate (EC 5.3.1.6)
   enzyme: ribose-5-phosphate isomerase A, encoded by rpiA (SPT_1374); located in cytoplasm
7. D-ribose 5-phosphate + D-xylulose 5-phosphate => D-sedoheptulose 7-phosphate + D-glyceraldehyde 3-phosphate (EC 2.2.1.1)
   enzyme: transketolase, encoded by tkt2 (SPT_2025); located in cytoplasm
   enzyme: transketolase, encoded by tkt1 (SPT_1555); located in unknown space
   follows step 5
8. D-glyceraldehyde 3-phosphate + D-sedoheptulose 7-phosphate => D-fructose 6-phosphate + D-erythrose 4-phosphate (EC 2.2.1.2)
   enzyme: transaldolase B, encoded by SPT_0300; located in cytoplasm; evidence: computational, PMID 15189570
9. D-erythrose 4-phosphate + D-xylulose 5-phosphate => D-fructose 6-phosphate + D-glyceraldehyde 3-phosphate (EC 2.2.1.1)
   enzyme: transketolase, encoded by tkt2 (SPT_2025); located in cytoplasm
   enzyme: transketolase, encoded by tkt1 (SPT_1555); located in unknown space
10. D-glyceraldehyde 3-phosphate + phosphate + NAD+ => H+ + 1,3-bisphospho-D-glycerate + NADH (EC 1.2.1.12)
   enzyme: glyceraldehyde 3-phosphate dehydrogenase-A complex, encoded by gap (SPT_2008); located in cytoplasm; evidence: computational, PMID 15189570
11. 1,3-bisphospho-D-glycerate + ADP <=> 3-phospho-D-glycerate + ATP (EC 2.7.2.3)
   enzyme: phosphoglycerate kinase, encoded by pgk (SPT_0536); located in cytoplasm
12. 3-phospho-D-glycerate => 2-phospho-D-glycerate (EC 5.4.2.1)
   enzyme: phosphoglycerate mutase family protein, encoded by SPT_0062; located in cytoplasm
   enzyme: phosphoglyceromutase, encoded by gpmA (SPT_1595); located in cytoplasm
   enzyme: phosphoglycerate mutase, encoded by SPT_1220, SPT_0286; located in cytoplasm
13. 2-phospho-D-glycerate => phosphoenolpyruvate + H2O (EC 4.2.1.11)
   enzyme: phosphopyruvate hydratase, encoded by eno (SPT_1173); located in cytoplasm
14. H+ + phosphoenolpyruvate + ADP <=> pyruvate + ATP (EC 2.7.1.40)
   enzyme: pyruvate kinase, encoded by pyk (SPT_1302); located in cytoplasm
15. pyruvate + NADH + H+ => (R)-lactate + NAD+ (EC 1.1.1.28)
   no enzyme is linked to this step in the database
16. pyruvate + NADH + H+ => (S)-lactate + NAD+ (EC 1.1.1.27)
   enzyme: L-lactate dehydrogenase, encoded by ldh (SPT_1008); located in cytoplasm
   follows step 14

Genes (16): zwf, gnd, rpe, rpiA, tkt2, tkt1, SPT_0300, gap, pgk, SPT_0062, gpmA, SPT_1220, SPT_0286, eno, pyk, ldh

The pathway described above is: xylose degradation IV

Identifier: PWY-6901
Pathway class: Sugars Degradation
Sub-pathways: pentose phosphate pathway
Evidence: computational
